MapMan bin: Vesicle trafficking > post-Golgi trafficking > coat protein recruiting > ARF-GTPase activation > class III ARF-GAP protein
Species: Oryza sativa Kitaake
Database: MapMan bin assignment (PLAZA 5.0)
Identifier: 22.3.2.3.3
Parent bin: Vesicle trafficking > post-Golgi trafficking > coat protein recruiting > ARF-GTPase activation

Genes assigned to this bin (5):
OsKitaake01g473600 OsKitaake02g077300 OsKitaake02g314500 OsKitaake05g144600 OsKitaake06g210700
